Protein lipoylation via endogenous pathway in Marinimicrobium koreense

Class: Protein modification. Proteins placed by automatic annotation (unreviewed entries).

Sub-pathway: protein N(6)-(lipoyl)lysine from octanoyl-[acyl-carrier-protein]
Step 1 of 2: lipoyl(octanoyl) transferase (EC 2.3.1.181). Genes: lipB (EDC38_1642, A0A3N1P0B1)
  octanoyl-[ACP] + L-lysyl-[protein] = N(6)-octanoyl-L-lysyl-[protein] + holo-[ACP] + H(+) [RHEA:17665]
Step 2 of 2: lipoyl synthase (EC 2.8.1.8). Genes: lipA (EDC38_1641, A0A3N1P2R2)
  [[Fe-S] cluster scaffold protein carrying a second [4Fe-4S](2+) cluster] + N(6)-octanoyl-L-lysyl-[protein] + 2 oxidized [2Fe-2S]-[ferredoxin] + 2 S-adenosyl-L-methionine + 4 H(+) = [[Fe-S] cluster scaffold protein] + N(6)-[(R)-dihydrolipoyl]-L-lysyl-[protein] + 4 Fe(3+) + 2 hydrogen sulfide + 2 5'-deoxyadenosine + 2 L-methionine + 2 reduced [2Fe-2S]-[ferredoxin] [RHEA:16585]
